Organism: Parasulfuritortus cantonensis. Proteins placed by automatic annotation (unreviewed entries).

Sub-pathway: protein N(6)-(lipoyl)lysine from octanoyl-[acyl-carrier-protein]
Step 1 of 2: lipoyl(octanoyl) transferase (EC 2.3.1.181). Genes: lipB (EZJ19_11000, A0A4R1B8T6)
  octanoyl-[ACP] + L-lysyl-[protein] = N(6)-octanoyl-L-lysyl-[protein] + holo-[ACP] + H(+) [RHEA:17665]
Step 2 of 2: lipoyl synthase (EC 2.8.1.8). Genes: lipA (EZJ19_09040, A0A4R1BCN5), lipA (EZJ19_06925, A0A4R1BE50)
  [[Fe-S] cluster scaffold protein carrying a second [4Fe-4S](2+) cluster] + N(6)-octanoyl-L-lysyl-[protein] + 2 oxidized [2Fe-2S]-[ferredoxin] + 2 S-adenosyl-L-methionine + 4 H(+) = [[Fe-S] cluster scaffold protein] + N(6)-[(R)-dihydrolipoyl]-L-lysyl-[protein] + 4 Fe(3+) + 2 hydrogen sulfide + 2 5'-deoxyadenosine + 2 L-methionine + 2 reduced [2Fe-2S]-[ferredoxin] [RHEA:16585]

Pathway: protein lipoylation via endogenous pathway (protein modification) in Parasulfuritortus cantonensis.
